One subsystem of EMBL GEMs Mycobacterium cosmeticum DSM 44829, a genome-scale metabolic model of Mycobacterium cosmeticum DSM 44829: 3 reactions and 14 genes.
The model file names no subsystems; reactions are grouped by the subsystem or pathway that their identifiers have in BiGG, VMH, KEGG or MetaCyc, so a group may be only a fragment of its pathway.

1. Acetyl-CoA synthase (propionate), EC 6.2.1.17
   ATP + CoA + Propionate (n-C3:0) → AMP + Propanoyl-CoA + Diphosphate  (cytosol)
   Genes: WP_036397103.1 or WP_036397355.1 or WP_036397629.1 or WP_036397711.1 or WP_051561995.1

2. Propionyl-CoA carboxylase, EC 6.4.1.3
   ATP + Bicarbonate + Propanoyl-CoA → ADP + H+ + (S)-Methylmalonyl-CoA + Phosphate  (cytosol)
   Genes: (WP_024452564.1 and WP_024454384.1) or (WP_024453130.1 and WP_036397232.1) or (WP_024453130.1 and WP_036402083.1) or (WP_036396457.1 and WP_036396787.1) or (WP_036396458.1 and WP_036397232.1)

3. (S)-Methylmalonate semialdehyde:NAD+ oxidoreductase (CoA-propanoylating), EC 1.2.1.27
   CoA + NAD+ + (S)-Methylmalonate semialdehyde → CO2 + NADH + Propanoyl-CoA  (cytosol)
   Genes: WP_036399426.1

Subsystem: Propanoate metabolism